Organism: Vicingus serpentipes. Proteins placed by automatic annotation (unreviewed entries).

Member: D-alanine--D-alanine ligase (EC 6.3.2.4). Genes: ddl (FRY74_03605, A0A5C6RYX1)
  2 D-alanine + ATP = D-alanyl-D-alanine + ADP + phosphate + H(+) [RHEA:11224]
Member: UDP-N-acetylmuramate dehydrogenase (EC 1.3.1.98). Genes: murB (FRY74_07405, A0A5C6RTD2)
  UDP-N-acetyl-alpha-D-muramate + NADP(+) = UDP-N-acetyl-3-O-(1-carboxyvinyl)-alpha-D-glucosamine + NADPH + H(+) [RHEA:12248]
Member: glutamate racemase (EC 5.1.1.3). Genes: murI (FRY74_11525, A0A5C6RQ06)
  L-glutamate = D-glutamate [RHEA:12813]
Member: UDP-N-acetylmuramoyl-L-alanine--D-glutamate ligase (EC 6.3.2.9). Genes: murD (FRY74_12015, A0A5C6RNP4)
  UDP-N-acetyl-alpha-D-muramoyl-L-alanine + D-glutamate + ATP = UDP-N-acetyl-alpha-D-muramoyl-L-alanyl-D-glutamate + ADP + phosphate + H(+) [RHEA:16429]
Member: UDP-N-acetylglucosamine 1-carboxyvinyltransferase (EC 2.5.1.7). Genes: murA (FRY74_10515, A0A5C6RPZ8)
  phosphoenolpyruvate + UDP-N-acetyl-alpha-D-glucosamine = UDP-N-acetyl-3-O-(1-carboxyvinyl)-alpha-D-glucosamine + phosphate [RHEA:18681]
Member: UDP-N-acetylmuramate--L-alanine ligase (EC 6.3.2.8). Genes: murC (FRY74_12035, A0A5C6RPT7)
  UDP-N-acetyl-alpha-D-muramate + L-alanine + ATP = UDP-N-acetyl-alpha-D-muramoyl-L-alanine + ADP + phosphate + H(+) [RHEA:23372]
Member: UDP-N-acetylmuramoyl-L-alanyl-D-glutamate--2,6-diaminopimelate ligase (EC 6.3.2.13). Genes: murE (FRY74_12005, A0A5C6RPQ1)
  UDP-N-acetyl-alpha-D-muramoyl-L-alanyl-D-glutamate + meso-2,6-diaminopimelate + ATP = UDP-N-acetyl-alpha-D-muramoyl-L-alanyl-gamma-D-glutamyl-meso-2,6-diaminopimelate + ADP + phosphate + H(+) [RHEA:23676]
Member: peptidoglycan glycosyltransferase (EC 2.4.99.28). Genes: mtgA (FRY74_12175, A0A5C6RRI1)
  [GlcNAc-(1->4)-Mur2Ac(oyl-L-Ala-gamma-D-Glu-L-Lys-D-Ala-D-Ala)](n)-di-trans,octa-cis-undecaprenyl diphosphate + beta-D-GlcNAc-(1->4)-Mur2Ac(oyl-L-Ala-gamma-D-Glu-L-Lys-D-Ala-D-Ala)-di-trans,octa-cis-undecaprenyl diphosphate = [GlcNAc-(1->4)-Mur2Ac(oyl-L-Ala-gamma-D-Glu-L-Lys-D-Ala-D-Ala)](n+1)-di-trans,octa-cis-undecaprenyl diphosphate + di-trans,octa-cis-undecaprenyl diphosphate + H(+) [RHEA:23708]
Member: UDP-N-acetylmuramoyl-tripeptide--D-alanyl-D-alanine ligase (EC 6.3.2.10). Genes: murF (FRY74_07375, A0A5C6RSJ3)
  D-alanyl-D-alanine + UDP-N-acetyl-alpha-D-muramoyl-L-alanyl-gamma-D-glutamyl-meso-2,6-diaminopimelate + ATP = UDP-N-acetyl-alpha-D-muramoyl-L-alanyl-gamma-D-glutamyl-meso-2,6-diaminopimeloyl-D-alanyl-D-alanine + ADP + phosphate + H(+) [RHEA:28374]
Member: phospho-N-acetylmuramoyl-pentapeptide-transferase (EC 2.7.8.13). Genes: mraY (FRY74_12010, A0A5C6RQM5)
  UDP-N-acetyl-alpha-D-muramoyl-L-alanyl-gamma-D-glutamyl-meso-2,6-diaminopimeloyl-D-alanyl-D-alanine + di-trans,octa-cis-undecaprenyl phosphate = di-trans,octa-cis-undecaprenyl diphospho-N-acetyl-alpha-D-muramoyl-L-alanyl-D-glutamyl-meso-2,6-diaminopimeloyl-D-alanyl-D-alanine + UMP [RHEA:28386]
Member: undecaprenyldiphospho-muramoylpentapeptide beta-N-acetylglucosaminyltransferase (EC 2.4.1.227). Genes: murG (FRY74_12030, A0A5C6RPU3)
  di-trans,octa-cis-undecaprenyl diphospho-N-acetyl-alpha-D-muramoyl-L-alanyl-D-glutamyl-meso-2,6-diaminopimeloyl-D-alanyl-D-alanine + UDP-N-acetyl-alpha-D-glucosamine = di-trans,octa-cis-undecaprenyl diphospho-[N-acetyl-alpha-D-glucosaminyl-(1->4)]-N-acetyl-alpha-D-muramoyl-L-alanyl-D-glutamyl-meso-2,6-diaminopimeloyl-D-alanyl-D-alanine + UDP + H(+) [RHEA:31227]
Other members. Genes: FRY74_08040 (A0A5C6RSY2)

Pathway: peptidoglycan biosynthesis (cell wall biogenesis) in Vicingus serpentipes.
